Chloroalkane and chloroalkene degradation in Oceanobacillus sp. 143
Subsystem of Oceanobacillus_SEED_model (itsamit/GCM), a genome-scale metabolic model of Oceanobacillus sp. 143. It holds 3 reactions and 6 genes.
The model file names no subsystems; reactions are grouped by the subsystem or pathway that their identifiers have in BiGG, VMH, KEGG or MetaCyc, so a group may be only a fragment of its pathway.

reaction | equation | compartment | EC | gene rule | PMID
rxn14054_c0: trans-3-Chloro-2-propene-1-ol:NAD+ oxidoreductase | NAD + trans-3-Chloro-2-propene-1-ol <=> NADH + H+ + 3-Chloroallyl aldehyde | cytosol_0 | 1.1.1.1 | fig|6666666.1000604.peg.2637 or fig|6666666.1000604.peg.1793 or fig|6666666.1000604.peg.2639 or fig|6666666.1000604.peg.4918 or fig|6666666.1000604.peg.2638 | -
rxn14089_c0: cis-3-Chloro-2-propene-1-ol:NAD+ oxidoreductase | NAD + cis-3-Chloro-2-propene-1-ol <=> NADH + H+ + cis-3-Chloroallyl aldehyde | cytosol_0 | 1.1.1.1 | fig|6666666.1000604.peg.2638 or fig|6666666.1000604.peg.2639 or fig|6666666.1000604.peg.2637 or fig|6666666.1000604.peg.1793 or fig|6666666.1000604.peg.4918 | -
rxn00428_c0: dichloromethane chloride lyase adding H2O chloride hydrolysing formaldehyde forming | H2O + Dichloromethane <=> Formaldehyde + 2 H+ + 2 Cl- | cytosol_0 | 4.5.1.3 | fig|6666666.1000604.peg.2401 | -